N(7)-methylguanine-tRNA biosynthesis in Martinezella lusitana

Class: tRNA modification. Proteins placed by automatic annotation (unreviewed entries).

Member: tRNA (guanine(46)-N(7))-methyltransferase (EC 2.1.1.33). Genes: trmB (GA0061101_108103, A0A1C3W3L2), trmB (GR212_02440, A0A6L9TZX7), trmB (GGD46_003792, A0A7X0IUY1)
  guanosine(46) in tRNA + S-adenosyl-L-methionine = N(7)-methylguanosine(46) in tRNA + S-adenosyl-L-homocysteine [RHEA:42708]
